Organism: Epicoccum nigrum. Proteins placed by automatic annotation (unreviewed entries).

Sub-pathway: D-glucuronate from myo-inositol
Step 1 of 1: inositol oxygenase (EC 1.13.99.1). Genes: B5807_04826 (A0A1Y2M296)
  myo-inositol + O2 = D-glucuronate + H2O + H(+) [RHEA:23696]

Pathway: myo-inositol degradation into D-glucuronate (polyol metabolism) in Epicoccum nigrum.
